Organism: Fragaria vesca
Source: MapMan bin assignment (PLAZA 5.0)

Genes assigned to this bin (2):
- FvH4_3g32534
- FvH4_3g25040

MapMan bin: Vesicle trafficking > post-Golgi trafficking > target membrane fusion > membrane fusion complexes > Qb-type SNARE components > membrin-group component
Identifier: 22.3.5.1.2.2
Parent bin: Vesicle trafficking > post-Golgi trafficking > target membrane fusion > membrane fusion complexes > Qb-type SNARE components
